MapMan bin: Lipid metabolism > lipid degradation > glycerol metabolism > glycerol-3-phosphatase
Species: Phyllostachys edulis
Database: MapMan bin assignment (PLAZA 5.0)
Identifier: 5.7.4.1
Parent bin: Lipid metabolism > lipid degradation > glycerol metabolism

Genes assigned to this bin (1):
- PH02Gene42732
